Thiamine metabolism - Algibacter luteus
KEGG pathway alut00730
Organism: Algibacter luteus (Prokaryotes > Bacteria > Bacteroidota > Algibacter)
Projected from a reference pathway through KEGG orthologs, so not all of it need apply to this organism.
Only part of this genome's gene assignments is listed here.
Class: Metabolism > Metabolism of cofactors and vitamins

## Reactions
Thiamin monophosphate => Thiamin diphosphate. ATP + Thiamin monophosphate <=> ADP + Thiamin diphosphate (R00617, EC 2.7.4.16). Catalysed by thiamine-monophosphate kinase: thiL (O5O44_02680).
Thiamin monophosphate => Thiamine. Thiamin monophosphate + H2O <=> Thiamine + Orthophosphate (R02135, EC 3.1.3.100). Catalysed by ribosome biogenesis GTPase / thiamine phosphate phosphatase: rsgA (O5O44_15595).
Thiamin diphosphate => Thiamin monophosphate. Thiamin diphosphate + H2O <=> Thiamin monophosphate + Orthophosphate (R00615, EC 3.6.1.-). Catalysed by ribosome biogenesis GTPase / thiamine phosphate phosphatase: rsgA.
Thiamin diphosphate => Thiamin triphosphate. Thiamin diphosphate + ADP <=> Thiamin triphosphate + AMP (R11319, EC 2.7.4.3). Catalysed by adenylate kinase: O5O44_03975.
D-Glyceraldehyde 3-phosphate + Pyruvate => 1-Deoxy-D-xylulose 5-phosphate. Pyruvate + D-Glyceraldehyde 3-phosphate <=> 1-Deoxy-D-xylulose 5-phosphate + CO2 (R05636, EC 2.2.1.7). Catalysed by 1-deoxy-D-xylulose-5-phosphate synthase: dxs (O5O44_00385).
[Enzyme]-cysteine + L-Cysteine => [Enzyme]-S-sulfanylcysteine. [Enzyme]-cysteine + L-Cysteine <=> [Enzyme]-S-sulfanylcysteine + L-Alanine (R07460, EC 2.8.1.7). Catalysed by cysteine desulfurase: O5O44_11380.
